Glutathione biosynthesis in Bartonella australis AUST/NH1

Class: Sulfur metabolism. Proteins placed by automatic annotation (unreviewed entries).

Sub-pathway: glutathione from L-cysteine and L-glutamate
Step 2 of 2: glutathione synthase (EC 6.3.2.3). Genes: gshB (BAnh1_01680, M1P2N2)
  gamma-L-glutamyl-L-cysteine + glycine + ATP = glutathione + ADP + phosphate + H(+) [RHEA:13557]
